One subsystem of AGORA2 Enterobacter hormaechei ATCC 49162, a genome-scale metabolic model of Enterobacter hormaechei ATCC 49162, version 2.01: 7 reactions and 9 genes.

1. (S)-3-Hydroxybutanoyl-coa[c] 3-epimerase, EC 5.1.2.3
   (S)-3-hydroxybutanoyl-CoA(4-) <-> (R)-3-hydroxybutanoyl-CoA(4-)  (cytosol)
   Genes: (BH712_RS16950 or BH712_RS15710) or (BH712_RS15710 or BH712_RS16950)

2. acetolactate decarboxylase, EC 4.1.1.5
   (S)-2-Acetolactate + H+ -> (R)-Acetoin + CO2  (cytosol)
   Genes: BH712_RS08030 or WP_006809700.1

3. acetoin dehydrogenase complex, EC 2.3.1.190
   (R)-Acetoin + CoA + NAD+ <-> Acetaldehyde + Acetyl-CoA + H+ + NADH  (cytosol)

4. R R butanediol dehydrogenase, EC 1.1.1.4
   R R 2 3 Butanediol + NAD+ <-> (R)-Acetoin + H+ + NADH  (cytosol)
   Genes: BH712_RS08020

5. Glutaconyl-1-CoA carboxy-lyase
   Glutaconoyl-CoA <-> crotonoyl-CoA(4-) + CO2  (cytosol)
   Genes: ipdC [WP_006811435.1]

6. acyl-CoA dehydrogenase (butanoyl-CoA), EC 1.3.8.1
   crotonoyl-CoA(4-) + H+ + NADH <-> Butanoyl-CoA + NAD+  (cytosol)
   Genes: BH712_RS09930

7. succinate-semialdehyde dehydrogenase (NAD), reversible, EC 1.2.1.16, 1.2.1.24
   H2O + NAD+ + Succinic semialdehyde <-> 2 H+ + NADH + Succinate  (cytosol)
   Genes: BH712_RS02660 or BH712_RS11395

Subsystem: Butanoate metabolism